Cysteine and methionine metabolism - Robbsia andropogonis
KEGG pathway rand00270
Organism: Robbsia andropogonis (Prokaryotes > Bacteria > Betaproteobacteria > Robbsia)
Genes are placed on KEGG's reference pathway by orthology. The organism may not use every step.
Only part of this genome's gene assignments is listed here.
Class: Metabolism > Amino acid metabolism

Methionine degradation (module M00035, partly present):
(1) L-Methionine => S-Adenosyl-L-methionine. Orthophosphate + Diphosphate + S-Adenosyl-L-methionine <=> ATP + L-Methionine + H2O (R00177, EC 2.5.1.6). Catalysed by S-adenosylmethionine synthetase: metK (ACQUFY_01970).
(2) S-Adenosyl-L-methionine => S-Adenosyl-L-homocysteine. Reaction R04858.
(3) S-Adenosyl-L-homocysteine => L-Homocysteine. S-Adenosyl-L-homocysteine + H2O <=> Adenosine + L-Homocysteine (R00192, EC 3.13.2.1). Catalysed by adenosylhomocysteinase: ahcY (ACQUFY_01940).
(4) L-Serine + L-Homocysteine => L-Cystathionine. Reaction R01290.

Further reactions:
  4-Methylthio-2-oxobutanoic acid => L-Methionine. 4-Methylthio-2-oxobutanoic acid + L-Glutamate <=> L-Methionine + 2-Oxoglutarate (R07396, EC 2.6.1.57). Catalysed by aromatic-amino-acid transaminase: ACQUFY_15195.
  4-Phospho-L-aspartate => L-Aspartate 4-semialdehyde. L-Aspartate 4-semialdehyde + Orthophosphate + NADP+ <=> 4-Phospho-L-aspartate + NADPH + H+ (R02291, EC 1.2.1.11). Catalysed by aspartate-semialdehyde dehydrogenase: asd (ACQUFY_06910).
  L-Homocysteine => L-Methionine. 5-Methyltetrahydrofolate + L-Homocysteine <=> Tetrahydrofolate + L-Methionine (R00946, EC 2.1.1.13). Catalysed by 5-methyltetrahydrofolate--homocysteine methyltransferase: metH (ACQUFY_16625).
  L-Homocysteine => L-Methionine. 5-Methyltetrahydropteroyltri-L-glutamate + L-Homocysteine <=> Tetrahydropteroyltri-L-glutamate + L-Methionine (R04405, EC 2.1.1.14). Catalysed by 5-methyltetrahydropteroyltriglutamate--homocysteine methyltransferase: metE (ACQUFY_20490).
  L-Serine <=> O-Acetyl-L-serine. L-Serine + Acetyl-CoA <=> O-Acetyl-L-serine + CoA (R00586, EC 2.3.1.30). Catalysed by serine O-acetyltransferase: epsC (ACQUFY_16955), cysE (ACQUFY_18050).
  2-Oxobutanoate <=> (S)-2-Aminobutanoate. (S)-2-Aminobutanoate + 2-Oxoglutarate <=> 2-Oxobutanoate + L-Glutamate (R10991, EC 2.6.1.42). Catalysed by branched-chain amino acid aminotransferase: ACQUFY_18150.
  (S)-2-Aminobutanoate => gamma-L-Glutamyl-L-2-aminobutyrate. ATP + L-Glutamate + (S)-2-Aminobutanoate <=> ADP + Orthophosphate + gamma-L-Glutamyl-L-2-aminobutyrate (R10993, EC 6.3.2.2). Catalysed by glutamate---cysteine ligase: gshA (ACQUFY_00625), gshA (ACQUFY_15750).
  O-Phospho-L-serine <=> 3-Phosphonooxypyruvate. O-Phospho-L-serine + 2-Oxoglutarate <=> 3-Phosphonooxypyruvate + L-Glutamate (R04173, EC 2.6.1.52). Catalysed by phosphoserine aminotransferase: serC (ACQUFY_13180).
  1-Aminocyclopropane-1-carboxylate => 2-Oxobutanoate. 1-Aminocyclopropane-1-carboxylate + H2O <=> 2-Oxobutanoate + Ammonia (R00997, EC 3.5.99.7). Catalysed by 1-aminocyclopropane-1-carboxylate deaminase: ACQUFY_17340.
  O-Acetyl-L-serine => S-Sulfo-L-cysteine. O-Acetyl-L-serine + Thiosulfate <=> S-Sulfo-L-cysteine + Acetate (R03132, EC 2.5.1.144). Catalysed by S-sulfo-L-cysteine synthase (O-acetyl-L-serine-dependent): cysM (ACQUFY_13120).
